Organism: Ornithinibacillus caprae. Proteins placed by automatic annotation (unreviewed entries).

Sub-pathway: UMP from uracil
Step 1 of 1: uracil phosphoribosyltransferase (EC 2.4.2.9). Genes: upp (GMD78_14870, A0A6N8FPA6)
  UMP + diphosphate = 5-phospho-alpha-D-ribose 1-diphosphate + uracil [RHEA:13017]

Sub-pathway: UMP from uridine
Step 1 of 1: uridine/cytidine kinase (EC 2.7.1.48). Genes: udk (GMD78_01230, A0A6N8FFL0)
  cytidine + ATP = CMP + ADP + H(+) [RHEA:24674]
  uridine + ATP = UMP + ADP + H(+) [RHEA:16825]

Pathway: UMP biosynthesis via salvage pathway (pyrimidine metabolism) in Ornithinibacillus caprae.
